Organism: Pedobacter psychrodurus. Proteins placed by automatic annotation (unreviewed entries).

Sub-pathway: FMN from riboflavin (ATP route)
Step 1 of 1: riboflavin kinase (EC 2.7.1.26); FAD synthase (EC 2.7.7.2). Genes: EZ456_20430 (A0A4R0PNN2)
  riboflavin + ATP = FMN + ADP + H(+) [RHEA:14357]
  FMN + ATP + H(+) = FAD + diphosphate [RHEA:17237]

Pathway: FMN biosynthesis (cofactor biosynthesis) in Pedobacter psychrodurus.
